One subsystem of EMBL GEMs Jeotgalibacillus malaysiensis D5, a genome-scale metabolic model of Jeotgalibacillus malaysiensis D5: 19 reactions and 11 genes.
The model file names no subsystems; reactions are grouped by the subsystem or pathway that their identifiers have in BiGG, VMH, KEGG or MetaCyc, so a group may be only a fragment of its pathway.

1. Calcium / sodium antiporter (1:1)
   Calcium [cytosol] + Sodium [periplasm] ⇌ Sodium [cytosol] + Calcium [periplasm]
   Genes: WP_039807181.1

2. Cadmium (+2) transport in via permease (no H+)
   Cadmium [periplasm] → Cadmium [cytosol]
   Genes: WP_039812008.1

3. Chloride transport out via proton antiport (2:1) (periplasm)
   H+ [cytosol] + 2 Chloride [periplasm] → 2 Chloride [cytosol] + H+ [periplasm]

4. Cobalt transport in via permease (no H+)
   Co2+ [periplasm] → Co2+ [cytosol]
   Genes: WP_039812008.1

5. Cuprous Oxidase (Cu+1), EC 1.16.3
   4 Cu+ + 4 H+ + O2 → 4 Cu2+ + 2 H2O  (periplasm)
   Genes: WP_039813006.1

6. Copper transport in via permease (no H+)
   Cu2+ [periplasm] → Cu2+ [cytosol]
   Genes: WP_039812008.1

7. FMNH2-dependent monooxygenase (butanesulfonate), EC 1.14.14.5
   Butanesulfonate + Reduced FMN + O2 → Butanal + FMN + H+ + H2O + Sulfite  (cytosol)

8. Iron (+2) transport in via permease (no H+)
   Fe2+ [periplasm] → Fe2+ [cytosol]
   Genes: WP_039812008.1

9. Ferroxidase, EC 1.16.3.1
   4 Fe2+ + 4 H+ + O2 → 4 Fe3+ + 2 H2O  (periplasm)
   Genes: WP_039813006.1

10. Iron (III) transport via ABC system (periplasm to cytoplasm), EC 3.6.3.30
   ATP [cytosol] + H2O [cytosol] + Fe3+ [periplasm] → ADP [cytosol] + Fe3+ [cytosol] + H+ [cytosol] + Phosphate [cytosol]
   Genes: WP_039811737.1 and WP_039811740.1 and WP_082029175.1

11. Potassium transport out via proton antiport (periplasm)
   Potassium [cytosol] + H+ [periplasm] → H+ [cytosol] + Potassium [periplasm]
   Genes: WP_039813118.1

12. Magnesium (Mg+2) ABC transporter (ubtake, periplasm), EC 3.6.3.2
   ATP [cytosol] + H2O [cytosol] + Magnesium [periplasm] → ADP [cytosol] + H+ [cytosol] + Magnesium [cytosol] + Phosphate [cytosol]
   Genes: WP_039810617.1

13. Manganese transport in via permease (no H+)
   Mn2+ [periplasm] → Mn2+ [cytosol]
   Genes: WP_039812008.1

14. Molybdate transport via ABC system (periplasm), EC 3.6.3.29
   ATP [cytosol] + H2O [cytosol] + Molybdate [periplasm] → ADP [cytosol] + H+ [cytosol] + Molybdate [cytosol] + Phosphate [cytosol]

15. Sodium transport out via proton antiport (cytoplasm to periplasm)
   Sodium [cytosol] + H+ [periplasm] → H+ [cytosol] + Sodium [periplasm]
   Genes: WP_039807199.1 or WP_039811824.1 or WP_039811833.1 or WP_039813118.1

16. Ammonia reversible transport (periplasm)
   Ammonium [periplasm] ⇌ Ammonium [cytosol]
   Genes: none (spontaneous)

17. O2 transport via diffusion (periplasm)
   O2 [periplasm] ⇌ O2 [cytosol]
   Genes: none (spontaneous)

18. Sulfate transport in via proton symport (periplasm to cytoplasm)
   H+ [periplasm] + Sulfate [periplasm] → H+ [cytosol] + Sulfate [cytosol]

19. Zinc transport in via permease (no H+)
   Zinc [periplasm] → Zinc [cytosol]
   Genes: WP_039812008.1

Genes: WP_039807181.1, WP_039812008.1, WP_039813006.1, WP_039811737.1, WP_039811740.1, WP_082029175.1, WP_039813118.1, WP_039810617.1, WP_039807199.1, WP_039811824.1, WP_039811833.1

Subsystem: Inorganic Ion Transport and Metabolism